A KEGG organism pathway
Organism: Desulfovibrio piger (Prokaryotes > Bacteria > Thermodesulfobacteriota > Desulfovibrio)
Genes are placed on KEGG's reference pathway by orthology. The organism may not use every step.
Only part of this genome's gene assignments is listed here.

[Reactions]
  UDP-glucuronate <=> UDP-D-galacturonate (R01385, EC 5.1.3.6). Catalysed by UDP-glucuronate 4-epimerase: DESPIGER_1949.

The pathway described above: Ascorbate and aldarate metabolism - Desulfovibrio piger
KEGG pathway dpg00053
Class: Metabolism > Carbohydrate metabolism

[Modules complete in this genome]
  UDP-GlcA/GalA biosynthesis, UDP-Glc => UDP-GlcA => UDP-GalA (M00999)
